Pathway: Xylene degradation - Phytobacter diazotrophicus
KEGG pathway pdz00622
Organism: Phytobacter diazotrophicus (Prokaryotes > Bacteria > Enterobacteria > Phytobacter)
The steps and any description are KEGG's general ones. This genome's genes are matched to them by orthology.
Class: Metabolism > Xenobiotics biodegradation and metabolism

## Reactions
* 2-Hydroxy-2,4-pentadienoate => 4-Hydroxy-2-oxopentanoate. 2-Hydroxy-2,4-pentadienoate + H2O <=> 4-Hydroxy-2-oxopentanoate (R02601, EC 4.2.1.80). Catalysed by 2-keto-4-pentenoate hydratase: HHA33_22620.
* 2-Hydroxy-5-methyl-cis,cis-muconate <=> 2-Oxo-5-methyl-cis-muconate (R05389, EC 5.3.2.6). Catalysed by 4-oxalocrotonate tautomerase: HHA33_13795, pptA (HHA33_15065).
